UMP biosynthesis via de novo pathway in Lysinibacter cavernae

Class: Pyrimidine metabolism. Proteins placed by automatic annotation (unreviewed entries).

Sub-pathway: (S)-dihydroorotate from bicarbonate
Step 1 of 3: carbamoyl-phosphate synthase (glutamine-hydrolyzing) (EC 6.3.5.5); glutaminase (EC 3.5.1.2). Genes: carA (FHX76_000588, A0A7X5TS96)
  hydrogencarbonate + L-glutamine + 2 ATP + H2O = carbamoyl phosphate + L-glutamate + 2 ADP + phosphate + 2 H(+) [RHEA:18633]
  L-glutamine + H2O = L-glutamate + NH4(+) [RHEA:15889]
Step 1 of 3: carbamoyl-phosphate synthase (glutamine-hydrolyzing) (EC 6.3.5.5); carbamoyl-phosphate synthase (ammonia) (EC 6.3.4.16). Genes: carB (FHX76_000589, A0A7X5QZC7)
  hydrogencarbonate + L-glutamine + 2 ATP + H2O = carbamoyl phosphate + L-glutamate + 2 ADP + phosphate + 2 H(+) [RHEA:18633]
  hydrogencarbonate + NH4(+) + 2 ATP = carbamoyl phosphate + 2 ADP + phosphate + 2 H(+) [RHEA:18029]
Step 2 of 3: aspartate carbamoyltransferase (EC 2.1.3.2). Genes: pyrB (FHX76_000585, A0A7X5TTJ4)
  carbamoyl phosphate + L-aspartate = N-carbamoyl-L-aspartate + phosphate + H(+) [RHEA:20013]
Step 3 of 3: dihydroorotase (EC 3.5.2.3). Genes: pyrC (FHX76_000586, A0A7X5TSY1)
  (S)-dihydroorotate + H2O = N-carbamoyl-L-aspartate + H(+) [RHEA:24296]

Sub-pathway: orotate from (S)-dihydroorotate (quinone route)
Step 1 of 1: dihydroorotate dehydrogenase (quinone) (EC 1.3.5.2). Genes: pyrD (FHX76_000623, A0A7X5QZA2)
  (S)-dihydroorotate + a quinone = orotate + a quinol [RHEA:30187]

Sub-pathway: UMP from orotate
Step 1 of 2: orotate phosphoribosyltransferase (EC 2.4.2.10). Genes: pyrE (FHX76_002385, A0A7X5TUE8)
  orotidine 5'-phosphate + diphosphate = orotate + 5-phospho-alpha-D-ribose 1-diphosphate [RHEA:10380]
Step 2 of 2: orotidine-5'-phosphate decarboxylase (EC 4.1.1.23). Genes: FHX76_000590 (A0A7X5QZF9)
  orotidine 5'-phosphate + H(+) = UMP + CO2 [RHEA:11596]
